Organism: Sylvia atricapilla. Proteins placed by automatic annotation (unreviewed entries).

Sub-pathway: D-ribulose 5-phosphate from D-glucose 6-phosphate (oxidative stage)
Step 3 of 3: phosphogluconate dehydrogenase (NADP(+)-dependent, decarboxylating) (EC 1.1.1.44). Genes: Pgd (SYLATR_R04432, A0A7K7EC32)
  6-phospho-D-gluconate + NADP(+) = D-ribulose 5-phosphate + CO2 + NADPH [RHEA:10116]

Not placed at a step:
Other members. Genes: Rpia (SYLATR_R00232, A0A7K7DXM0), H6pd (SYLATR_R04427, A0A7K7EBT4)

Pathway: pentose phosphate pathway (carbohydrate degradation) in Sylvia atricapilla.
